IMP biosynthesis via salvage pathway in Elizabethkingia bruuniana

Class: Purine metabolism. Proteins placed by automatic annotation (unreviewed entries).

Sub-pathway: IMP from hypoxanthine
Step 1 of 1: hypoxanthine phosphoribosyltransferase (EC 2.4.2.8). Genes: hpt (I6H88_00040, A0A7T7UZE5)
  IMP + diphosphate = hypoxanthine + 5-phospho-alpha-D-ribose 1-diphosphate [RHEA:17973]
  GMP + diphosphate = guanine + 5-phospho-alpha-D-ribose 1-diphosphate [RHEA:25424]
